# Riboflavin metabolism - Sinorhizobium numidicum
KEGG pathway enu00740
Organism: Sinorhizobium numidicum (Prokaryotes > Bacteria > Alphaproteobacteria > Sinorhizobium)
Derived from the reference map by orthology, which does not show that the pathway is active here.
Class: Metabolism > Metabolism of cofactors and vitamins

Riboflavin biosynthesis, plants and bacteria, GTP => riboflavin/FMN/FAD (module M00125, partly present)
1. GTP => 2,5-Diamino-6-(5-phospho-D-ribosylamino)pyrimidin-4(3H)-one. GTP + 4 H2O <=> Formate + 2,5-Diamino-6-(5-phospho-D-ribosylamino)pyrimidin-4(3H)-one + 2 Orthophosphate (R00425, EC 3.5.4.25). Catalysed by 3,4-dihydroxy 2-butanone 4-phosphate synthase / GTP cyclohydrolase II: ribB (PYH37_003115).
2. 2,5-Diamino-6-(5-phospho-D-ribosylamino)pyrimidin-4(3H)-one => 5-Amino-6-(5'-phosphoribosylamino)uracil. 2,5-Diamino-6-(5-phospho-D-ribosylamino)pyrimidin-4(3H)-one + H2O <=> 5-Amino-6-(5'-phosphoribosylamino)uracil + Ammonia (R03459, EC 3.5.4.26). Catalysed by diaminohydroxyphosphoribosylaminopyrimidine deaminase / 5-amino-6-(5-phosphoribosylamino)uracil reductase: ribD (PYH37_003447).
3. 5-Amino-6-(5'-phosphoribosylamino)uracil => 5-Amino-6-(5'-phospho-D-ribitylamino)uracil. 5-Amino-6-(5'-phospho-D-ribitylamino)uracil + NADP+ <=> 5-Amino-6-(5'-phosphoribosylamino)uracil + NADPH + H+ (R03458, EC 1.1.1.193). Catalysed by diaminohydroxyphosphoribosylaminopyrimidine deaminase / 5-amino-6-(5-phosphoribosylamino)uracil reductase: ribD.
4. 5-Amino-6-(5'-phospho-D-ribitylamino)uracil => 5-Amino-6-(1-D-ribitylamino)uracil. Reaction R07280. No gene is listed for this step.
5. New starting compound: D-Ribulose 5-phosphate => L-3,4-Dihydroxybutan-2-one 4-phosphate. D-Ribulose 5-phosphate <=> L-3,4-Dihydroxybutan-2-one 4-phosphate + Formate (R07281, EC 4.1.99.12). Catalysed by 3,4-dihydroxy 2-butanone 4-phosphate synthase / GTP cyclohydrolase II: ribB.
6. 5-Amino-6-(1-D-ribitylamino)uracil + L-3,4-Dihydroxybutan-2-one 4-phosphate => 6,7-Dimethyl-8-(D-ribityl)lumazine. 5-Amino-6-(1-D-ribitylamino)uracil + L-3,4-Dihydroxybutan-2-one 4-phosphate <=> 6,7-Dimethyl-8-(D-ribityl)lumazine + 2 H2O + Orthophosphate (R04457, EC 2.5.1.78). Catalysed by 6,7-dimethyl-8-ribityllumazine synthase: ribH (PYH37_003453), PYH37_004692.
7. 6,7-Dimethyl-8-(D-ribityl)lumazine => Riboflavin. 2 6,7-Dimethyl-8-(D-ribityl)lumazine <=> Riboflavin + 5-Amino-6-(1-D-ribitylamino)uracil (R00066, EC 2.5.1.9). Catalysed by riboflavin synthase: PYH37_003448.
8. Riboflavin => FMN. ATP + Riboflavin <=> ADP + FMN (R00549, EC 2.7.1.26). Catalysed by riboflavin kinase / FMN adenylyltransferase: PYH37_003007.
9. FMN => FAD. ATP + FMN <=> Diphosphate + FAD (R00161, EC 2.7.7.2). Catalysed by riboflavin kinase / FMN adenylyltransferase: PYH37_003007.

Further reactions
  FMN => Reduced FMN. Reduced FMN + NAD+ <=> FMN + NADH + H+ (R05705, EC 1.5.1.36). Catalysed by flavin-dependent trigonelline monooxygenase, reductase component: PYH37_001925.
  Reduced FMN => Dimethylbenzimidazole. Reduced FMN + Oxygen <=> Dimethylbenzimidazole + D-Erythrose 4-phosphate + H2O (R09083, EC 1.13.11.79). Catalysed by 5,6-dimethylbenzimidazole synthase: bluB (PYH37_004223).
  FAD => FADH2. FADH2 + NAD+ <=> FAD + NADH + H+ (R09748, EC 1.5.1.36). Catalysed by flavin-dependent trigonelline monooxygenase, reductase component: PYH37_001925.

Compounds on the reference map, across all species
FAD; GTP; FMN; D-Ribulose 5-phosphate; Dimethylallyl diphosphate; Riboflavin; Ribitol; Reduced riboflavin; 5-Amino-6-(5'-phosphoribosylamino)uracil; 2,5-Diamino-6-(5-phospho-D-ribosylamino)pyrimidin-4(3H)-one; FADH2; Prenol; Lumichrome; Reduced FMN; Dimethylbenzimidazole; 6,7-Dimethyl-8-(D-ribityl)lumazine; 5-Amino-6-(5'-phospho-D-ribitylamino)uracil; 5-Amino-6-(1-D-ribitylamino)uracil; 7-Hydroxy-6-methyl-8-ribityllumazine; L-3,4-Dihydroxybutan-2-one 4-phosphate; 2-Amino-5-formylamino-6-(5-phospho-D-ribosylamino)pyrimidin-4(3H)-one; 2,5-Diamino-6-(5-phospho-D-ribitylamino)pyrimidin-4(3H)-one; Dimethylallyl phosphate; Prenylated FMNH2

Related pathways
  Pentose phosphate pathway; Pentose and glucuronate interconversions; Purine metabolism; Porphyrin metabolism; Terpenoid backbone biosynthesis
